1,4-dihydroxy-2-naphthoate biosynthesis in Leuconostoc citreum KM20

Class: Quinol/quinone metabolism. Proteins placed by automatic annotation (unreviewed entries).

Sub-pathway: 1,4-dihydroxy-2-naphthoate from chorismate
Step 3 of 7: 2-succinyl-6-hydroxy-2,4-cyclohexadiene-1-carboxylate synthase (EC 4.2.99.20). Genes: menH (LCK_00951, B1MZ26)
  5-enolpyruvoyl-6-hydroxy-2-succinyl-cyclohex-3-ene-1-carboxylate = (1R,6R)-6-hydroxy-2-succinyl-cyclohexa-2,4-diene-1-carboxylate + pyruvate [RHEA:25597]
Step 5 of 7: o-succinylbenzoate--CoA ligase (EC 6.2.1.26). Genes: menE (LCK_01676, B1MWD4)
  2-succinylbenzoate + ATP + CoA = 2-succinylbenzoyl-CoA + AMP + diphosphate [RHEA:17009]
Step 6 of 7: 1,4-dihydroxy-2-naphthoyl-CoA synthase (EC 4.1.3.36). Genes: menB (LCK_01696, B1MWQ9)
  2-succinylbenzoyl-CoA + H(+) = 1,4-dihydroxy-2-naphthoyl-CoA + H2O [RHEA:26562]

Not placed at a step:
Other members. Genes: LCK_00950 (B1MZ25)
